KBase model GCF_000194625.1: Fatty acid elongation
Organism: Archaeoglobus veneficus SNP6
7 reactions and 2 genes.
The model file names no subsystems; reactions are grouped by the subsystem or pathway that their identifiers have in BiGG, VMH, KEGG or MetaCyc, so a group may be only a fragment of its pathway.

reaction | equation | compartment | EC | gene rule | PMID
Hexanoyl-CoA:acetyl-CoA C-acyltransferase | Acetyl-CoA + Hexanoyl-CoA ⇌ CoA + 3-Oxooctanoyl-CoA | cytosol | 2.3.1.16 | ARCVE_RS07270 | -
Octanoyl-CoA:acetyl-CoA C-acyltransferase | Acetyl-CoA + Octanoyl-CoA ⇌ CoA + 3-Oxodecanoyl-CoA | cytosol | 2.3.1.16 | ARCVE_RS07270 | -
myristoyl-CoA:acetylCoA C-myristoyltransferase | Acetyl-CoA + Myristoyl-CoA ⇌ CoA + 3-Oxopalmitoyl-CoA | cytosol | 2.3.1.155, 2.3.1.16 | ARCVE_RS07270 | -
Decanoyl-CoA:acetyl-CoA C-acyltransferase | Acetyl-CoA + Decanoyl-CoA ⇌ CoA + 3-Oxododecanoyl-CoA | cytosol | 2.3.1.16 | ARCVE_RS07270 | -
butanoyl-CoA:acetyl-CoA C-butanoyltransferase | Acetyl-CoA + Butyryl-CoA ⇌ CoA + 3-Oxohexanoyl-CoA | cytosol | 2.3.1.16, 2.3.1.9 | ARCVE_RS07270 or (ARCVE_RS10195 and ARCVE_RS07270) | -
Lauroyl-CoA:acetyl-CoA C-acyltransferase | Acetyl-CoA + Lauroyl-CoA ⇌ CoA + 3-Oxotetradecanoyl-CoA | cytosol | 2.3.1.16 | ARCVE_RS07270 | -
b-ketoacyl synthetase (palmitate, n-C16:0) | 14 NADPH + Acetyl-CoA + 20 H+ + 7 Malonyl-CoA → 6 H2O + 14 NADP + 8 CoA + 7 CO2 + Palmitate | cytosol | - | - | -

Genes: ARCVE_RS07270, ARCVE_RS10195